Tyrosine Biosynthesis (PW401534)

Organism: Trabulsiella guamensis ATCC 49490
Category: Metabolic
Propagated by homology from PW000806

Description
Tyrosine is one of the amino acid used in protein synthesis. The tyrosine biosynthesis pathways is connected with the chorismate biosynthesis pathway. Chorismate biosynthesis produce the chorismate, which can further be converted to prephenate by T-protein. Combined with cofactor, NAD, prephenate has been further converted to 4-Hydroxyphenylpyruvic acid by T-protein with generated NADH and carbon dioxide. Tyrosine aminotransferase catalyzes 4-Hydroxyphenylpyruvic acid to tyrosine, and also converts glutamic acid to oxoglutaric acid. Tyrosine will be further catalyzed into various molecules such as 2-iminoacetate, p-Cresol, 5'Deoxyadenosine and L-Methionine; or it will be exported from cell via the lysine exporter.

Proteins
Transport protein; Bifunctional chorismate mutase/prephenate dehydratase; Aminotransferase; GTP 3',8-cyclase; Glucose-1-phosphatase

Genes in the diagram
GTGU_03988, pheA, aspC, moaA, agp

Compounds and other labels in the diagram
2-iminoacetate; 4-Hydroxyphenylpyruvic acid; 5'-Deoxyadenosine; Carbon dioxide; Chorismate; Hydrogen Ion; L-Glutamic acid; L-Methionine; L-Tyrosine; NAD; NADH; NADP; NADPH; O-Phosphotyrosine; Oxoglutaric acid; p-Cresol; Phosphate; Prephenate; S-Adenosylmethionine; Water